One subsystem of 698956.3 (emmamglass/bacterialvaginosis_interactions), a genome-scale metabolic model of Gardnerella lacydonensis: 11 reactions and 15 genes.
The model file names no subsystems; reactions are grouped by the subsystem or pathway that their identifiers have in BiGG, VMH, KEGG or MetaCyc, so a group may be only a fragment of its pathway.
Gene identifiers with a prefix, such as gvg:HMPREF0421_20325, appear to be sequence matches in KEGG and can belong to other species.

- L-Aspartate + 2-Oxoglutarate <-> Oxaloacetate + L-Glutamate in the cytosol. 2-oxoglutarate-glutamate aminotransferase (EC 2.6.1.1), encoded by gvg:HMPREF0421_20325.
- L-Alanine + 2-Oxoglutarate <-> Pyruvate + L-Glutamate in the cytosol. ALT (EC 2.6.1.2), encoded by gvh:HMPREF9231_0108 or gvg:HMPREF0421_20798.
- ATP + NH3 + L-Glutamate -> ADP + Phosphate + L-Glutamine + H+ in the cytosol. Glutamate-Ammonia Ligase (EC 6.3.1.2), encoded by gvg:HMPREF0421_20521 or gvg:HMPREF0421_20432.
- H2O + L-Glutamine -> NH3 + L-Glutamate in the cytosol. GLUN (EC 3.5.1.2, 3.5.1.38, 6.3.5.4), encoded by haxi:HAALTHF_04080n or gvh:HMPREF9231_0807 or gvh:HMPREF9231_0806.
- NADP + 2 L-Glutamate <-> NADPH + 2-Oxoglutarate + L-Glutamine + H+ in the cytosol. GOGAT (EC 1.4.1.13), encoded by dps:DP0632 or pho:PH0876.
- H2O + NADP + L-Glutamate <-> NADPH + NH3 + 2-Oxoglutarate + H+ in the cytosol. Glutamate Dehydrogenase 2 (EC 1.4.1.3, 1.4.1.4), encoded by dps:DP0632 or pho:PH0876.
- H2O + ATP + L-Aspartate + L-Glutamine -> PPi + AMP + L-Glutamate + 2 H+ + L-Asparagine in the cytosol. AS (EC 6.3.5.4), encoded by mer:MMINT_07720.
- L-Glutamine + D-fructose-6-phosphate <-> L-Glutamate + D-Glucosamine phosphate in the cytosol. Glucosamine--Fructose-6-Phosphate Aminotransferase (Isomerizing) (EC 2.6.1.16), encoded by gvg:HMPREF0421_20924.
- L-Asparagine + H2O -> NH3 + L-Aspartate in the cytosol. ASNN (EC 3.5.1.1, 3.5.1.38), encoded by frc:KX01_641.
- Citrulline + ATP + L-Aspartate -> L-Argininosuccinate + PPi + AMP + 2 H+ in the cytosol. ARGSS (EC 6.3.4.5), encoded by gvg:HMPREF0421_20588.
- L-Argininosuccinate <-> L-Arginine + Fumarate in the cytosol. 2-(Nomega-L-arginino)succinate arginine-lyase (fumarate-forming) (EC 4.3.2.1), encoded by gvg:HMPREF0421_20589.

Subsystem: Alanine, aspartate and glutamate metabolism